EMBL GEMs Thermosipho atlanticus DSM 15807: Transport, extracellular
Organism: Thermosipho atlanticus DSM 15807
22 reactions and 12 genes.
The model file names no subsystems; reactions are grouped by the subsystem or pathway that their identifiers have in BiGG, VMH, KEGG or MetaCyc, so a group may be only a fragment of its pathway.

reaction | equation | compartment | EC | gene rule | PMID
ACALDt: Acetaldehyde reversible transport | Acetaldehyde [extracellular space] ⇌ Acetaldehyde [cytosol] | several | - | none (spontaneous) | -
BUTt2r: Butyrate transport via proton symport, reversible | Butyrate (n-C4:0) [extracellular space] + H+ [extracellular space] ⇌ Butyrate (n-C4:0) [cytosol] + H+ [cytosol] | several | - | - | -
CO2t: CO2 transporter via diffusion | CO2 [extracellular space] ⇌ CO2 [cytosol] | several | - | none (spontaneous) | -
DRIBabc: Deoxyribose transport via ABC system | ATP [cytosol] + H2O [cytosol] + Deoxyribose [extracellular space] → ADP [cytosol] + H+ [cytosol] + Phosphate [cytosol] + Deoxyribose [cytosol] | several | - | - | -
FUCt: L-fucose transport via proton symport | L-Fucose [extracellular space] + H+ [extracellular space] ⇌ L-Fucose [cytosol] + H+ [cytosol] | several | - | - | -
GLYCLTt2r: Glycolate transport via proton symport, reversible | Glycolate [extracellular space] + H+ [extracellular space] ⇌ Glycolate [cytosol] + H+ [cytosol] | several | - | - | -
GUAt2r: Guanine reversible transport via proton symport | Guanine [extracellular space] + H+ [extracellular space] → Guanine [cytosol] + H+ [cytosol] | several | - | WP_073073021.1 | -
H2Ot: H2O transport via diffusion | H2O [extracellular space] ⇌ H2O [cytosol] | several | - | none (spontaneous) | -
H2St | Hydrogen sulfide [extracellular space] ⇌ Hydrogen sulfide [cytosol] | several | - | none (spontaneous) | -
HXANt2r: Hypoxanthine reversible transport via proton symport | H+ [extracellular space] + Hypoxanthine [extracellular space] → H+ [cytosol] + Hypoxanthine [cytosol] | several | - | WP_073073021.1 | -
INDOLEt2r: Indole transport via proton symport, reversible | H+ [extracellular space] + Indole [extracellular space] ⇌ H+ [cytosol] + Indole [cytosol] | several | - | - | -
Kt2r: Potassium reversible transport  via proton symport | H+ [extracellular space] + Potassium [extracellular space] → H+ [cytosol] + Potassium [cytosol] | several | - | WP_084727995.1 | -
MALTTTRabc: Maltotetraose transport via ABC system | ATP [cytosol] + H2O [cytosol] + Maltotetraose [extracellular space] → ADP [cytosol] + H+ [cytosol] + Maltotetraose [cytosol] + Phosphate [cytosol] | several | 3.6.3 | WP_073073766.1 and WP_073073769.1 and WP_073073771.1 | -
NACt: Nicotinic acid transport | Nicotinate [extracellular space] → Nicotinate [cytosol] | several | - | - | -
NAt3_1: Sodium proton antiporter  HNA is 11 | Sodium [cytosol] + H+ [extracellular space] → H+ [cytosol] + Sodium [extracellular space] | several | - | WP_073071092.1 or WP_073071095.1 or WP_073073146.1 | -
NH4t: Ammonia reversible transport | Ammonium [extracellular space] ⇌ Ammonium [cytosol] | several | - | none (spontaneous) | -
O2t: O2 transport  diffusion | O2 [extracellular space] ⇌ O2 [cytosol] | several | - | none (spontaneous) | -
PIt2r: Phosphate reversible transport via symport | H+ [extracellular space] + Phosphate [extracellular space] ⇌ H+ [cytosol] + Phosphate [cytosol] | several | - | WP_073072657.1 or WP_084728071.1 | -
PROt4: Na+/Proline-L symporter | Sodium [extracellular space] + L-Proline [extracellular space] → Sodium [cytosol] + L-Proline [cytosol] | several | - | - | -
PTRCORNt7: Putrescine/ornithine antiporter | Ornithine [cytosol] + Putrescine [extracellular space] ⇌ Putrescine [cytosol] + Ornithine [extracellular space] | several | - | - | -
SPMDt3: Spermidine transport out via proton antiport | Spermidine [cytosol] + H+ [extracellular space] → H+ [cytosol] + Spermidine [extracellular space] | several | - | WP_073073222.1 | -
URAt: Uracil transport via facilated diffusion | Uracil [extracellular space] ⇌ Uracil [cytosol] | several | - | WP_073072518.1 | -